Vesicle trafficking > endocytic trafficking > ESCRT-mediated sorting > ESCRT-regulatory factor (ISTL)
Lotus japonicus, MapMan bin assignment (PLAZA 5.0)

Identifier: 22.4.1.5
Parent bin: Vesicle trafficking > endocytic trafficking > ESCRT-mediated sorting

Genes assigned to this bin (15):
Lj1g0003634, Lj1g0007262, Lj2g0001824, Lj2g0002086, Lj2g0008373, Lj2g0017706, Lj3g0001749, Lj3g0019874, Lj3g0019914, Lj3g0021902, Lj4g0006060, Lj4g0024469, Lj5g0023833, Lj6g0004180, Lj6g0016283
